Alpha-ribazole biosynthesis in Frankia casuarinae

Class: Nucleoside biosynthesis. Proteins placed by automatic annotation (unreviewed entries).

Sub-pathway: alpha-ribazole from 5,6-dimethylbenzimidazole
Step 1 of 2: nicotinate-nucleotide--dimethylbenzimidazole phosphoribosyltransferase (EC 2.4.2.21). Genes: cobT (Francci3_3130, Q2J8A5)
  5,6-dimethylbenzimidazole + nicotinate beta-D-ribonucleotide = alpha-ribazole 5'-phosphate + nicotinate + H(+) [RHEA:11196]
